Organism: Paracoccus yeei. Proteins placed by automatic annotation (unreviewed entries).

Sub-pathway: 3,4-dihydroxybenzoate from 3-dehydroquinate
Step 2 of 2: 3-dehydroshikimate dehydratase (EC 4.2.1.118). Genes: A6J80_13490 (A0A1V0GTY5)
  3-dehydroshikimate = 3,4-dihydroxybenzoate + H2O [RHEA:24848]

Pathway: 3,4-dihydroxybenzoate biosynthesis (aromatic compound metabolism) in Paracoccus yeei.
